AMP biosynthesis via de novo pathway in Gymnodinialimonas ceratoperidinii

Class: Purine metabolism. Proteins placed by automatic annotation (unreviewed entries).

Sub-pathway: AMP from IMP
Step 1 of 2: adenylosuccinate synthase (EC 6.3.4.4). Genes: purA (KYE46_06740, A0A8F6TXV2)
  IMP + L-aspartate + GTP = N(6)-(1,2-dicarboxyethyl)-AMP + GDP + phosphate + 2 H(+) [RHEA:15753]
